IMP biosynthesis via de novo pathway in Ehrlichia minasensis

Class: Purine metabolism. Proteins placed by automatic annotation (unreviewed entries).

Sub-pathway: IMP from 5-formamido-1-(5-phospho-D-ribosyl)imidazole-4-carboxamide
Step 1 of 1: IMP cyclohydrolase (EC 3.5.4.10); phosphoribosylaminoimidazolecarboxamide formyltransferase (EC 2.1.2.3). Genes: purH (DRF75_02840, A0A4Q6I7I5)
  IMP + H2O = 5-formamido-1-(5-phospho-D-ribosyl)imidazole-4-carboxamide [RHEA:18445]
  (6R)-10-formyltetrahydrofolate + 5-amino-1-(5-phospho-beta-D-ribosyl)imidazole-4-carboxamide = 5-formamido-1-(5-phospho-D-ribosyl)imidazole-4-carboxamide + (6S)-5,6,7,8-tetrahydrofolate [RHEA:22192]

Sub-pathway: N(1)-(5-phospho-D-ribosyl)glycinamide from 5-phospho-alpha-D-ribose 1-diphosphate
Step 1 of 2: amidophosphoribosyltransferase (EC 2.4.2.14). Genes: purF (DRF75_03570, A0A4Q6I3V2)
  5-phospho-beta-D-ribosylamine + L-glutamate + diphosphate = 5-phospho-alpha-D-ribose 1-diphosphate + L-glutamine + H2O [RHEA:14905]
Step 2 of 2: phosphoribosylamine--glycine ligase (EC 6.3.4.13). Genes: purD (DRF75_04260, A0A4Q6I5J0)
  5-phospho-beta-D-ribosylamine + glycine + ATP = N(1)-(5-phospho-beta-D-ribosyl)glycinamide + ADP + phosphate + H(+) [RHEA:17453]

Sub-pathway: N(2)-formyl-N(1)-(5-phospho-D-ribosyl)glycinamide from N(1)-(5-phospho-D-ribosyl)glycinamide (10-formyl THF route)
Step 1 of 1: phosphoribosylglycinamide formyltransferase 1 (EC 2.1.2.2). Genes: purN (DRF75_04755, A0A4Q6IAK1)
  N(1)-(5-phospho-beta-D-ribosyl)glycinamide + (6R)-10-formyltetrahydrofolate = N(2)-formyl-N(1)-(5-phospho-beta-D-ribosyl)glycinamide + (6S)-5,6,7,8-tetrahydrofolate + H(+) [RHEA:15053]

Sub-pathway: 5-amino-1-(5-phospho-D-ribosyl)imidazole from N(2)-formyl-N(1)-(5-phospho-D-ribosyl)glycinamide
Step 1 of 2: phosphoribosylformylglycinamidine synthase (EC 6.3.5.3). Genes: purL (DRF75_03820, A0A4Q6I5D8)
  N(2)-formyl-N(1)-(5-phospho-beta-D-ribosyl)glycinamide + L-glutamine + ATP + H2O = 2-formamido-N(1)-(5-O-phospho-beta-D-ribosyl)acetamidine + L-glutamate + ADP + phosphate + H(+) [RHEA:17129]
Step 2 of 2: phosphoribosylformylglycinamidine cyclo-ligase (EC 6.3.3.1). Genes: purM (DRF75_03780, A0A4Q6I5P0)
  2-formamido-N(1)-(5-O-phospho-beta-D-ribosyl)acetamidine + ATP = 5-amino-1-(5-phospho-beta-D-ribosyl)imidazole + ADP + phosphate + H(+) [RHEA:23032]

Sub-pathway: 5-amino-1-(5-phospho-D-ribosyl)imidazole-4-carboxylate from 5-amino-1-(5-phospho-D-ribosyl)imidazole (N5-CAIR route)
Step 1 of 2: 5-(carboxyamino)imidazole ribonucleotide synthase (EC 6.3.4.18). Genes: purK (DRF75_04900, A0A4Q6I565)
  5-amino-1-(5-phospho-beta-D-ribosyl)imidazole + hydrogencarbonate + ATP = 5-carboxyamino-1-(5-phospho-D-ribosyl)imidazole + ADP + phosphate + 2 H(+) [RHEA:19317]
Step 2 of 2: 5-(carboxyamino)imidazole ribonucleotide mutase (EC 5.4.99.18). Genes: purE (DRF75_03110, A0A4V2BQN9)
  5-carboxyamino-1-(5-phospho-D-ribosyl)imidazole + H(+) = 5-amino-1-(5-phospho-D-ribosyl)imidazole-4-carboxylate [RHEA:13193]

Sub-pathway: 5-amino-1-(5-phospho-D-ribosyl)imidazole-4-carboxamide from 5-amino-1-(5-phospho-D-ribosyl)imidazole-4-carboxylate
Step 1 of 2: phosphoribosylaminoimidazolesuccinocarboxamide synthase (EC 6.3.2.6). Genes: purC (DRF75_01425, A0A4Q6I889)
  5-amino-1-(5-phospho-D-ribosyl)imidazole-4-carboxylate + L-aspartate + ATP = (2S)-2-[5-amino-1-(5-phospho-beta-D-ribosyl)imidazole-4-carboxamido]succinate + ADP + phosphate + 2 H(+) [RHEA:22628]
Step 2 of 2: adenylosuccinate lyase (EC 4.3.2.2). Genes: DRF75_01260 (A0A4Q6ICB2)
  N(6)-(1,2-dicarboxyethyl)-AMP = fumarate + AMP [RHEA:16853]
  (2S)-2-[5-amino-1-(5-phospho-beta-D-ribosyl)imidazole-4-carboxamido]succinate = 5-amino-1-(5-phospho-beta-D-ribosyl)imidazole-4-carboxamide + fumarate [RHEA:23920]
